Menaquinone biosynthesis in Desulfobacula toluolica Tol2

Genome GCF_000307105.1 (Thermodesulfobacteriota); 7 of 12 orthologous groups present.

- MenH, 2-succinyl-6-hydroxy-2,4-cyclohexadiene-1-carboxylate synthase (COG0596; EC 4.2.99.20): TOL2_RS13380 (WP_014957959.1, 304 aa), TOL2_RS15020 (WP_014958172.1, 162 aa), TOL2_RS16840 (WP_014958501.1, 255 aa), TOL2_RS19410 (WP_014958987.1, 255 aa), TOL2_RS21555 (WP_014959394.1, 270 aa), TOL2_RS23565 (WP_014957045.1, 302 aa)
- MenE/FadK, O-succinylbenzoic acid-CoA ligase (COG0318; EC 6.2.1.26): TOL2_RS00935 (WP_014955691.1, 527 aa), TOL2_RS01930 (WP_014955874.1, 529 aa), TOL2_RS02775 (WP_014956030.1, 512 aa), TOL2_RS03750 (WP_014956209.1, 501 aa), TOL2_RS08165 (WP_014957023.1, 536 aa), TOL2_RS08600 (WP_014957105.1, 551 aa), TOL2_RS09760 (WP_014957324.1, 526 aa), TOL2_RS12460 (WP_014957794.1, 529 aa), TOL2_RS13390 (WP_014957961.1, 549 aa), TOL2_RS14420 (WP_014958139.1, 522 aa), TOL2_RS19770 (WP_014959054.1, 579 aa), TOL2_RS20295 (WP_014959151.1, 550 aa), TOL2_RS20495 (WP_041279655.1, 478 aa), TOL2_RS21685 (WP_014959419.1, 510 aa)
- FadM, 1,4-dihydroxy-2-naphthoyl-CoA hydrolase (COG0824; EC 3.1.2.28): TOL2_RS02905 (WP_041279217.1, 140 aa), TOL2_RS03965 (WP_014956252.1, 136 aa), TOL2_RS16455 (WP_014958442.1, 139 aa), TOL2_RS19325 (WP_014958971.1, 156 aa), TOL2_RS20505 (WP_139169039.1, 176 aa), TOL2_RS23855 (WP_014959078.1, 143 aa)
- MqnA, Chorismate dehydratase (COG1427; EC 4.2.1.151): TOL2_RS18410 (WP_051012462.1, 277 aa)
- Add, 6-amino-6-deoxyfutalosine deaminase (COG1816; EC 3.5.4.40): TOL2_RS21155 (WP_051012491.1, 486 aa)
- MtnN, Futalosine hydrolase (COG0775; EC 3.2.2.26): TOL2_RS19785 (WP_014959056.1, 243 aa)
- MqnD, 1,4-dihydroxy-6-naphtoate synthase (COG2107; EC 4.1.-.-): TOL2_RS20885 (WP_014959265.1, 285 aa)
Not found in this genome: MenF (COG1169), MenD (COG1165), MenC (COG1441), MenB (COG0447), MenA (COG1575)
